A KEGG organism pathway
Organism: Rhizobium sullae (Prokaryotes > Bacteria > Alphaproteobacteria > Rhizobium)
Projected from a reference pathway through KEGG orthologs, so not all of it need apply to this organism.

Reaction sequence 1
1. Pyruvate => (S)-2-Acetolactate. (S)-2-Acetolactate + CO2 <=> 2 Pyruvate (R00226, EC 2.2.1.6). Catalysed by acetolactate synthase I/II/III large subunit: N2599_05175, N2599_06190, N2599_29260, N2599_31560; acetolactate synthase I/III small subunit: ilvN (N2599_06195).
2. (S)-2-Acetolactate <=> 3-Hydroxy-3-methyl-2-oxobutanoic acid (R05071, EC 1.1.1.86). Catalysed by ketol-acid reductoisomerase: ilvC (N2599_06355).
3. 3-Hydroxy-3-methyl-2-oxobutanoic acid <=> (R)-2,3-Dihydroxy-3-methylbutanoate. (R)-2,3-Dihydroxy-3-methylbutanoate + NADP+ <=> 3-Hydroxy-3-methyl-2-oxobutanoic acid + NADPH + H+ (R04440, EC 1.1.1.86). Catalysed by ketol-acid reductoisomerase: ilvC.
* Alternative to steps 2-3: (S)-2-Acetolactate => (R)-2,3-Dihydroxy-3-methylbutanoate. (R)-2,3-Dihydroxy-3-methylbutanoate + NADP+ <=> (S)-2-Acetolactate + NADPH + H+ (R04439, EC 1.1.1.86). Catalysed by ketol-acid reductoisomerase: ilvC.
4. (R)-2,3-Dihydroxy-3-methylbutanoate => 3-Methyl-2-oxobutanoic acid. (R)-2,3-Dihydroxy-3-methylbutanoate <=> 3-Methyl-2-oxobutanoic acid + H2O (R04441, EC 4.2.1.9). Catalysed by dihydroxy-acid dehydratase: ilvD (N2599_09910).
5. 3-Methyl-2-oxobutanoic acid => L-Valine. L-Valine + 2-Oxoglutarate <=> 3-Methyl-2-oxobutanoic acid + L-Glutamate (R01214, EC 2.6.1.42). Catalysed by branched-chain amino acid aminotransferase: N2599_03320, N2599_11195.
6. New starting compound: 2-Oxobutanoate => (S)-2-Aceto-2-hydroxybutanoate. Pyruvate + 2-Oxobutanoate <=> (S)-2-Aceto-2-hydroxybutanoate + CO2 (R08648, EC 2.2.1.6). Catalysed by acetolactate synthase I/II/III large subunit: N2599_05175, N2599_06190, N2599_29260, N2599_31560; acetolactate synthase I/III small subunit: ilvN.
7. (S)-2-Aceto-2-hydroxybutanoate <=> (R)-3-Hydroxy-3-methyl-2-oxopentanoate (R05069, EC 1.1.1.86). Catalysed by ketol-acid reductoisomerase: ilvC.
8. (R)-3-Hydroxy-3-methyl-2-oxopentanoate <=> (R)-2,3-Dihydroxy-3-methylpentanoate. (R)-2,3-Dihydroxy-3-methylpentanoate + NADP+ <=> (R)-3-Hydroxy-3-methyl-2-oxopentanoate + NADPH + H+ (R05068, EC 1.1.1.86). Catalysed by ketol-acid reductoisomerase: ilvC.
9. (R)-2,3-Dihydroxy-3-methylpentanoate => (S)-3-Methyl-2-oxopentanoic acid. (R)-2,3-Dihydroxy-3-methylpentanoate <=> (S)-3-Methyl-2-oxopentanoic acid + H2O (R05070, EC 4.2.1.9). Catalysed by dihydroxy-acid dehydratase: ilvD.
10. (S)-3-Methyl-2-oxopentanoic acid => L-Isoleucine. L-Isoleucine + 2-Oxoglutarate <=> (S)-3-Methyl-2-oxopentanoic acid + L-Glutamate (R02199, EC 2.6.1.42). Catalysed by branched-chain amino acid aminotransferase: N2599_03320, N2599_11195.

Reaction sequence 2
1. 3-Methyl-2-oxobutanoic acid + Acetyl-CoA => alpha-Isopropylmalate. alpha-Isopropylmalate + CoA <=> Acetyl-CoA + 3-Methyl-2-oxobutanoic acid + H2O (R01213, EC 2.3.3.13). Catalysed by 2-isopropylmalate synthase: cimA (N2599_04380), leuA (N2599_11755).
2. alpha-Isopropylmalate <=> (2R,3S)-3-Isopropylmalate. alpha-Isopropylmalate <=> 2-Isopropylmaleate + H2O (R03968, EC 4.2.1.33). Catalysed by 3-isopropylmalate/(R)-2-methylmalate dehydratase large subunit: leuC (N2599_16960); 3-isopropylmalate/(R)-2-methylmalate dehydratase small subunit: leuD (N2599_17840). Then: (2R,3S)-3-Isopropylmalate <=> 2-Isopropylmaleate + H2O (R04001, EC 4.2.1.33). Catalysed by 3-isopropylmalate/(R)-2-methylmalate dehydratase large subunit: leuC; 3-isopropylmalate/(R)-2-methylmalate dehydratase small subunit: leuD.
3. (2R,3S)-3-Isopropylmalate => 4-Methyl-2-oxopentanoate. (2R,3S)-3-Isopropylmalate + NAD+ <=> (2S)-2-Isopropyl-3-oxosuccinate + NADH + H+ (R04426, EC 1.1.1.85). Catalysed by 3-isopropylmalate dehydrogenase: leuB (N2599_17845). Then: 4-Methyl-2-oxopentanoate + CO2 <=> (2S)-2-Isopropyl-3-oxosuccinate (R01652). Non-enzymatic.

Reaction sequence 3 (genes listed for only part of it)
1. Pyruvate => (R)-2-Methylmalate. Reaction R07399. No gene is listed for this step.
2. (R)-2-Methylmalate => 2-Methylmaleate. (R)-2-Methylmalate <=> 2-Methylmaleate + H2O (R03896, EC 4.2.1.35). Catalysed by 3-isopropylmalate/(R)-2-methylmalate dehydratase large subunit: leuC; 3-isopropylmalate/(R)-2-methylmalate dehydratase small subunit: leuD.
3. 2-Methylmaleate => D-erythro-3-Methylmalate. 2-Methylmaleate + H2O <=> D-erythro-3-Methylmalate (R03898, EC 4.2.1.35). Catalysed by 3-isopropylmalate/(R)-2-methylmalate dehydratase large subunit: leuC; 3-isopropylmalate/(R)-2-methylmalate dehydratase small subunit: leuD.
4. D-erythro-3-Methylmalate => 2-Oxobutanoate. 2-Oxobutanoate + CO2 + NADH + H+ <=> D-erythro-3-Methylmalate + NAD+ (R00994, EC 1.1.1.85). Catalysed by 3-isopropylmalate dehydrogenase: leuB.

Further reactions
* L-Threonine => 2-Oxobutanoate. L-Threonine <=> 2-Oxobutanoate + Ammonia (R00996, EC 4.3.1.19). Catalysed by threonine dehydratase: ilvA (N2599_05850), N2599_14625, N2599_20390, eutB (N2599_20825).
* L-Leucine <=> 4-Methyl-2-oxopentanoate. L-Leucine + 2-Oxoglutarate <=> 4-Methyl-2-oxopentanoate + L-Glutamate (R01090, EC 2.6.1.42). Catalysed by branched-chain amino acid aminotransferase: N2599_03320, N2599_11195.

The pathway described above: Valine, leucine and isoleucine biosynthesis - Rhizobium sullae
KEGG pathway rsul00290
Class: Metabolism > Amino acid metabolism

Modules complete in this genome
* Valine/isoleucine biosynthesis, pyruvate => valine / 2-oxobutanoate => isoleucine (M00019)
* Isoleucine biosynthesis, threonine => 2-oxobutanoate => isoleucine (M00570)
* Leucine biosynthesis, 2-oxoisovalerate => 2-oxoisocaproate (M00432)
